A KEGG organism pathway
Organism: Sphingomonas aerolata (Prokaryotes > Bacteria > Alphaproteobacteria > Sphingomonas)
Projected from a reference pathway through KEGG orthologs, so not all of it need apply to this organism.

Genes
  rpsA (NEF64_04710): 30S ribosomal protein S1 [K02945]
  rpsB (NEF64_12570): 30S ribosomal protein S2 [K02967]
  rpsC (NEF64_06640): 30S ribosomal protein S3 [K02982]
  rpsD (NEF64_02440): 30S ribosomal protein S4 [K02986]
  rpsE (NEF64_06695): 30S ribosomal protein S5 [K02988]
  rpsF (NEF64_12725): 30S ribosomal protein S6 [K02990]
  rpsG (NEF64_06585): 30S ribosomal protein S7 [K02992]
  rpsH (NEF64_06680): 30S ribosomal protein S8 [K02994]
  rpsI (NEF64_11840): 30S ribosomal protein S9 [K02996]
  rpsJ (NEF64_06605): 30S ribosomal protein S10 [K02946]
  rpsK (NEF64_06740): 30S ribosomal protein S11 [K02948]
  rpsL (NEF64_06580): 30S ribosomal protein S12 [K02950]
  rpsM (NEF64_06735): 30S ribosomal protein S13 [K02952]
  rpsN (NEF64_06675): 30S ribosomal protein S14 [K02954]
  rpsO (NEF64_15240): 30S ribosomal protein S15 [K02956]
  rpsP (NEF64_13400): 30S ribosomal protein S16 [K02959]
  rpsQ (NEF64_06655): 30S ribosomal protein S17 [K02961]
  rpsR (NEF64_12730): 30S ribosomal protein S18 [K02963]
  rpsS (NEF64_06630): 30S ribosomal protein S19 [K02965]
  rpsT (NEF64_07360): 30S ribosomal protein S20 [K02968]
  rpsU (NEF64_07280): 30S ribosomal protein S21 [K02970]
  rplA (NEF64_05920): 50S ribosomal protein L1 [K02863]
  rplB (NEF64_06625): 50S ribosomal protein L2 [K02886]
  rplC (NEF64_06610): 50S ribosomal protein L3 [K02906]
  rplD (NEF64_06615): 50S ribosomal protein L4 [K02926]
  rplE (NEF64_06670): 50S ribosomal protein L5 [K02931]
  rplF (NEF64_06685): 50S ribosomal protein L6 [K02933]
  rplL (NEF64_05900): 50S ribosomal protein L7/L12 [K02935]
  rplI (NEF64_12735): 50S ribosomal protein L9 [K02939]
  rplJ (NEF64_05905): 50S ribosomal protein L10 [K02864]
  rplK (NEF64_05925): 50S ribosomal protein L11 [K02867]
  rplM (NEF64_11835): 50S ribosomal protein L13 [K02871]
  rplN (NEF64_06660): 50S ribosomal protein L14 [K02874]
  rplO (NEF64_06705): 50S ribosomal protein L15 [K02876]
  rplP (NEF64_06645): 50S ribosomal protein L16 [K02878]
  rplQ (NEF64_06750): 50S ribosomal protein L17 [K02879]
  rplR (NEF64_06690): 50S ribosomal protein L18 [K02881]
  rplS (NEF64_13380): 50S ribosomal protein L19 [K02884]
  rplT (NEF64_01955): 50S ribosomal protein L20 [K02887]
  rplU (NEF64_07110): 50S ribosomal protein L21 [K02888]
  rplV (NEF64_06635): 50S ribosomal protein L22 [K02890]
  NEF64_06620: 50S ribosomal protein L23 [K02892]
  rplX (NEF64_06665): 50S ribosomal protein L24 [K02895]
  NEF64_05055: 50S ribosomal protein L25/general stress protein Ctc [K02897]
  rpmA (NEF64_07105): 50S ribosomal protein L27 [K02899]
  rpmB (NEF64_02915): 50S ribosomal protein L28 [K02902]
  rpmC (NEF64_06650): 50S ribosomal protein L29 [K02904]
  rpmD (NEF64_06700): 50S ribosomal protein L30 [K02907]
  rpmE (NEF64_12515): 50S ribosomal protein L31 [K02909]
  rpmF (NEF64_02005): 50S ribosomal protein L32 [K02911]
  rpmG (NEF64_02150): 50S ribosomal protein L33 [K02913]
  rpmH (NEF64_07430): 50S ribosomal protein L34 [K02914]
  rpmI (NEF64_01950): 50S ribosomal protein L35 [K02916]
  ykgO (NEF64_17610): type B 50S ribosomal protein L36 [K02919]
  NEF64_00030: 16S ribosomal RNA [K01977]
  NEF64_07525: 16S ribosomal RNA [K01977]
  NEF64_12510: 16S ribosomal RNA [K01977]
  NEF64_08070: 16S ribosomal RNA [K01977]
  NEF64_00015: 23S ribosomal RNA [K01980]
  NEF64_12495: 23S ribosomal RNA [K01980]
  NEF64_08085: 23S ribosomal RNA [K01980]
  NEF64_07540: 23S ribosomal RNA [K01980]
  rrf (NEF64_00010): 5S ribosomal RNA [K01985]
  rrf (NEF64_07545): 5S ribosomal RNA [K01985]
  rrf (NEF64_08090): 5S ribosomal RNA [K01985]
  rrf (NEF64_12490): 5S ribosomal RNA [K01985]

The pathway described above: Ribosome - Sphingomonas aerolata
KEGG pathway saer03010
Class: Genetic Information Processing > Translation
